Organism: Alterirhizorhabdus solaris. Proteins placed by automatic annotation (unreviewed entries).

Member: 4-hydroxybenzoate polyprenyltransferase (EC 2.5.1.39). Genes: ubiA (FOY91_21055, A0A558QRC7)
  all-trans-octaprenyl diphosphate + 4-hydroxybenzoate = 4-hydroxy-3-(all-trans-octaprenyl)benzoate + diphosphate [RHEA:27782]
Member: 2-methoxy-6-polyprenyl-1,4-benzoquinol methylase (EC 2.1.1.201); demethylmenaquinone methyltransferase (EC 2.1.1.163). Genes: ubiE (FOY91_19975, A0A558QSH7)
  a 2-methoxy-6-(all-trans-polyprenyl)benzene-1,4-diol + S-adenosyl-L-methionine = a 5-methoxy-2-methyl-3-(all-trans-polyprenyl)benzene-1,4-diol + S-adenosyl-L-homocysteine + H(+) [RHEA:28286]
  a 2-demethylmenaquinol + S-adenosyl-L-methionine = a menaquinol + S-adenosyl-L-homocysteine + H(+) [RHEA:42640]
Member: 3-demethylubiquinol 3-O-methyltransferase (EC 2.1.1.64); 2-polyprenyl-6-hydroxyphenol methylase (EC 2.1.1.222). Genes: ubiG (FOY91_10755, A0A558R401)
  a 3-demethylubiquinol + S-adenosyl-L-methionine = a ubiquinol + S-adenosyl-L-homocysteine + H(+) [RHEA:44380]
  a 3-(all-trans-polyprenyl)benzene-1,2-diol + S-adenosyl-L-methionine = a 2-methoxy-6-(all-trans-polyprenyl)phenol + S-adenosyl-L-homocysteine + H(+) [RHEA:31411]
Member: 3-demethoxyubiquinol 3-hydroxylase (EC 1.14.99.60). Genes: coq7 (FOY91_11570, A0A558R2T6)
  a 5-methoxy-2-methyl-3-(all-trans-polyprenyl)benzene-1,4-diol + AH2 + O2 = a 3-demethylubiquinol + A + H2O [RHEA:50908]
Other members. Genes: ubiB (FOY91_19970, A0A558QSI5), FOY91_08550 (A0A558R662)

Pathway: ubiquinone biosynthesis (cofactor biosynthesis) in Alterirhizorhabdus solaris.
